Organism: Helicobacter didelphidarum. Proteins placed by automatic annotation (unreviewed entries).

Member: D-glycero-beta-D-manno-heptose 1-phosphate adenylyltransferase (EC 2.7.7.70); D-glycero-beta-D-manno-heptose-7-phosphate kinase (EC 2.7.1.167). Genes: hldE (CQA53_08025, A0A3D8IGM6)
  D-glycero-beta-D-manno-heptose 1-phosphate + ATP + H(+) = ADP-D-glycero-beta-D-manno-heptose + diphosphate [RHEA:27465]
  D-glycero-beta-D-manno-heptose 7-phosphate + ATP = D-glycero-beta-D-manno-heptose 1,7-bisphosphate + ADP + H(+) [RHEA:27473]
Member: lipid IVA 3-deoxy-D-manno-octulosonic acid transferase (EC 2.4.99.12). Genes: CQA53_07495 (A0A3D8IIX9)
  lipid IVA (E. coli) + CMP-3-deoxy-beta-D-manno-octulosonate = alpha-Kdo-(2->6)-lipid IVA (E. coli) + CMP + H(+) [RHEA:28066]

Pathway: LPS core biosynthesis (bacterial outer membrane biogenesis) in Helicobacter didelphidarum.
